NAD(+) biosynthesis in Cetobacterium ceti

Class: Cofactor biosynthesis. Proteins placed by automatic annotation (unreviewed entries).

Sub-pathway: nicotinate D-ribonucleotide from nicotinate
Step 1 of 1: nicotinate phosphoribosyltransferase (EC 6.3.4.21). Genes: SAMN02745174_00240 (A0A1T4K1C2)
  5-phospho-alpha-D-ribose 1-diphosphate + nicotinate + ATP + H2O = nicotinate beta-D-ribonucleotide + ADP + phosphate + diphosphate [RHEA:36163]

Sub-pathway: deamido-NAD(+) from nicotinate D-ribonucleotide
Step 1 of 1: nicotinate-nucleotide adenylyltransferase (EC 2.7.7.18). Genes: nadD (SAMN02745174_00124, A0A1T4JW36)
  nicotinate beta-D-ribonucleotide + ATP + H(+) = deamido-NAD(+) + diphosphate [RHEA:22860]

Sub-pathway: NAD(+) from deamido-NAD(+) (ammonia route)
Step 1 of 1: NAD(+) synthase (EC 6.3.1.5). Genes: nadE (SAMN02745174_01708, A0A1T4NXM3)
  deamido-NAD(+) + NH4(+) + ATP = AMP + diphosphate + NAD(+) + H(+) [RHEA:21188]
